Organism: Triticum dicoccoides
Source: MapMan bin assignment (PLAZA 5.0)

Genes assigned to this bin (2):
- LOC119329286 (cyclin-dependent kinase F-1-like)
- LOC119337261 (cyclin-dependent kinase F-1-like)

MapMan bin: Protein modification > phosphorylation > CMGC protein kinase superfamily > CDK protein kinase families > protein kinase (CDKF/CDK20)
Identifier: 18.4.3.1.6
Parent bin: Protein modification > phosphorylation > CMGC protein kinase superfamily > CDK protein kinase families
